ecModel (Yeast-Species-GEMs, ec_Kluyveromyces_lactis_GEM): Biosynthesis of secondary metabolites (part 5 of 6)
Organism: Kluyveromyces lactis
891 reactions and 261 genes.

615. TAG lipase (1-16:0, 2-16:1, 3-16:0), lipid particle (arm)
   triglyceride (1-16:0, 2-16:1, 3-16:0) + H2O -> pmet_r_3264  (lipid particle)
   Genes: LDH1 [Q6CM48_KLULA] or TGL4 [Q6CXK3_KLULA] or TGL3 [Q6CX94_KLULA] or TGL5 [YOR081C] or ATG15 [Q6CU01_KLULA]

616. TAG lipase (1-16:0, 2-16:1, 3-16:0), lipid particle (No1)
   pmet_r_3264 [lipid particle] + 4.3862e-09 prot_Q6CM48 [cytoplasm] -> H+ [lipid particle] + palmitate [lipid particle] + diglyceride (1-16:0, 2-16:1) [lipid particle]
   Genes: LDH1 [Q6CM48_KLULA]

617. TAG lipase (1-16:0, 2-16:1, 3-16:0), lipid particle (No2)
   4.3862e-09 prot_Q6CXK3 [cytoplasm] + pmet_r_3264 [lipid particle] -> H+ [lipid particle] + palmitate [lipid particle] + diglyceride (1-16:0, 2-16:1) [lipid particle]
   Genes: TGL4 [Q6CXK3_KLULA]

618. TAG lipase (1-16:0, 2-16:1, 3-16:0), lipid particle (No3)
   pmet_r_3264 [lipid particle] + 4.3862e-09 prot_Q6CX94 [cytoplasm] -> H+ [lipid particle] + palmitate [lipid particle] + diglyceride (1-16:0, 2-16:1) [lipid particle]
   Genes: TGL3 [Q6CX94_KLULA]

619. TAG lipase (1-16:0, 2-16:1, 3-16:0), lipid particle (No4)
   pmet_r_3264 [lipid particle] + 4.3862e-09 prot_Q6CU01 [cytoplasm] -> H+ [lipid particle] + palmitate [lipid particle] + diglyceride (1-16:0, 2-16:1) [lipid particle]
   Genes: ATG15 [Q6CU01_KLULA]

620. TAG lipase (1-16:0, 2-16:1, 3-16:1), lipid particle (arm)
   triglyceride (1-16:0, 2-16:1, 3-16:1) + H2O -> pmet_r_3265  (lipid particle)
   Genes: LDH1 [Q6CM48_KLULA] or TGL4 [Q6CXK3_KLULA] or TGL3 [Q6CX94_KLULA] or TGL5 [YOR081C]

621. TAG lipase (1-16:0, 2-16:1, 3-16:1), lipid particle (No1)
   4.3862e-09 prot_Q6CM48 [cytoplasm] + pmet_r_3265 [lipid particle] -> H+ [lipid particle] + palmitoleate [lipid particle] + diglyceride (1-16:0, 2-16:1) [lipid particle]
   Genes: LDH1 [Q6CM48_KLULA]

622. TAG lipase (1-16:0, 2-16:1, 3-16:1), lipid particle (No2)
   4.3862e-09 prot_Q6CXK3 [cytoplasm] + pmet_r_3265 [lipid particle] -> H+ [lipid particle] + palmitoleate [lipid particle] + diglyceride (1-16:0, 2-16:1) [lipid particle]
   Genes: TGL4 [Q6CXK3_KLULA]

623. TAG lipase (1-16:0, 2-16:1, 3-16:1), lipid particle (No3)
   4.3862e-09 prot_Q6CX94 [cytoplasm] + pmet_r_3265 [lipid particle] -> H+ [lipid particle] + palmitoleate [lipid particle] + diglyceride (1-16:0, 2-16:1) [lipid particle]
   Genes: TGL3 [Q6CX94_KLULA]

624. TAG lipase (1-16:0, 2-16:1, 3-18:0), lipid particle (arm)
   triglyceride (1-16:0, 2-16:1, 3-18:0) + H2O -> pmet_r_3266  (lipid particle)
   Genes: LDH1 [Q6CM48_KLULA] or TGL4 [Q6CXK3_KLULA] or TGL3 [Q6CX94_KLULA] or TGL5 [YOR081C]

625. TAG lipase (1-16:0, 2-16:1, 3-18:0), lipid particle (No1)
   4.3862e-09 prot_Q6CM48 [cytoplasm] + pmet_r_3266 [lipid particle] -> H+ [lipid particle] + stearate [lipid particle] + diglyceride (1-16:0, 2-16:1) [lipid particle]
   Genes: LDH1 [Q6CM48_KLULA]

626. TAG lipase (1-16:0, 2-16:1, 3-18:0), lipid particle (No2)
   4.3862e-09 prot_Q6CXK3 [cytoplasm] + pmet_r_3266 [lipid particle] -> H+ [lipid particle] + stearate [lipid particle] + diglyceride (1-16:0, 2-16:1) [lipid particle]
   Genes: TGL4 [Q6CXK3_KLULA]

627. TAG lipase (1-16:0, 2-16:1, 3-18:0), lipid particle (No3)
   4.3862e-09 prot_Q6CX94 [cytoplasm] + pmet_r_3266 [lipid particle] -> H+ [lipid particle] + stearate [lipid particle] + diglyceride (1-16:0, 2-16:1) [lipid particle]
   Genes: TGL3 [Q6CX94_KLULA]

628. TAG lipase (1-16:0, 2-16:1, 3-18:1), lipid particle (arm)
   triglyceride (1-16:0, 2-16:1, 3-18:1) + H2O -> pmet_r_3267  (lipid particle)
   Genes: LDH1 [Q6CM48_KLULA] or TGL4 [Q6CXK3_KLULA] or TGL3 [Q6CX94_KLULA] or TGL5 [YOR081C]

629. TAG lipase (1-16:0, 2-16:1, 3-18:1), lipid particle (No1)
   4.3862e-09 prot_Q6CM48 [cytoplasm] + pmet_r_3267 [lipid particle] -> H+ [lipid particle] + oleate [lipid particle] + diglyceride (1-16:0, 2-16:1) [lipid particle]
   Genes: LDH1 [Q6CM48_KLULA]

630. TAG lipase (1-16:0, 2-16:1, 3-18:1), lipid particle (No2)
   4.3862e-09 prot_Q6CXK3 [cytoplasm] + pmet_r_3267 [lipid particle] -> H+ [lipid particle] + oleate [lipid particle] + diglyceride (1-16:0, 2-16:1) [lipid particle]
   Genes: TGL4 [Q6CXK3_KLULA]

631. TAG lipase (1-16:0, 2-16:1, 3-18:1), lipid particle (No3)
   4.3862e-09 prot_Q6CX94 [cytoplasm] + pmet_r_3267 [lipid particle] -> H+ [lipid particle] + oleate [lipid particle] + diglyceride (1-16:0, 2-16:1) [lipid particle]
   Genes: TGL3 [Q6CX94_KLULA]

632. TAG lipase (1-16:1, 2-16:1, 3-16:0), lipid particle (arm)
   triglyceride (1-16:1, 2-16:1, 3-16:0) + H2O -> pmet_r_3268  (lipid particle)
   Genes: LDH1 [Q6CM48_KLULA] or TGL4 [Q6CXK3_KLULA] or TGL3 [Q6CX94_KLULA] or TGL5 [YOR081C]

633. TAG lipase (1-16:1, 2-16:1, 3-16:0), lipid particle (No1)
   4.3862e-09 prot_Q6CM48 [cytoplasm] + pmet_r_3268 [lipid particle] -> H+ [lipid particle] + palmitate [lipid particle] + diglyceride (1-16:1, 2-16:1) [lipid particle]
   Genes: LDH1 [Q6CM48_KLULA]

634. TAG lipase (1-16:1, 2-16:1, 3-16:0), lipid particle (No2)
   4.3862e-09 prot_Q6CXK3 [cytoplasm] + pmet_r_3268 [lipid particle] -> H+ [lipid particle] + palmitate [lipid particle] + diglyceride (1-16:1, 2-16:1) [lipid particle]
   Genes: TGL4 [Q6CXK3_KLULA]

635. TAG lipase (1-16:1, 2-16:1, 3-16:0), lipid particle (No3)
   4.3862e-09 prot_Q6CX94 [cytoplasm] + pmet_r_3268 [lipid particle] -> H+ [lipid particle] + palmitate [lipid particle] + diglyceride (1-16:1, 2-16:1) [lipid particle]
   Genes: TGL3 [Q6CX94_KLULA]

636. TAG lipase (1-16:1, 2-16:1, 3-16:1), lipid particle (arm)
   triglyceride (1-16:1, 2-16:1, 3-16:1) + H2O -> pmet_r_3269  (lipid particle)
   Genes: LDH1 [Q6CM48_KLULA] or TGL4 [Q6CXK3_KLULA] or TGL3 [Q6CX94_KLULA] or TGL5 [YOR081C]

637. TAG lipase (1-16:1, 2-16:1, 3-16:1), lipid particle (No1)
   4.3862e-09 prot_Q6CM48 [cytoplasm] + pmet_r_3269 [lipid particle] -> H+ [lipid particle] + palmitoleate [lipid particle] + diglyceride (1-16:1, 2-16:1) [lipid particle]
   Genes: LDH1 [Q6CM48_KLULA]

638. TAG lipase (1-16:1, 2-16:1, 3-16:1), lipid particle (No2)
   4.3862e-09 prot_Q6CXK3 [cytoplasm] + pmet_r_3269 [lipid particle] -> H+ [lipid particle] + palmitoleate [lipid particle] + diglyceride (1-16:1, 2-16:1) [lipid particle]
   Genes: TGL4 [Q6CXK3_KLULA]

639. TAG lipase (1-16:1, 2-16:1, 3-16:1), lipid particle (No3)
   4.3862e-09 prot_Q6CX94 [cytoplasm] + pmet_r_3269 [lipid particle] -> H+ [lipid particle] + palmitoleate [lipid particle] + diglyceride (1-16:1, 2-16:1) [lipid particle]
   Genes: TGL3 [Q6CX94_KLULA]

640. TAG lipase (1-16:1, 2-16:1, 3-18:0), lipid particle (arm)
   triglyceride (1-16:1, 2-16:1, 3-18:0) + H2O -> pmet_r_3270  (lipid particle)
   Genes: LDH1 [Q6CM48_KLULA] or TGL4 [Q6CXK3_KLULA] or TGL3 [Q6CX94_KLULA] or TGL5 [YOR081C]

641. TAG lipase (1-16:1, 2-16:1, 3-18:0), lipid particle (No1)
   4.3862e-09 prot_Q6CM48 [cytoplasm] + pmet_r_3270 [lipid particle] -> H+ [lipid particle] + stearate [lipid particle] + diglyceride (1-16:1, 2-16:1) [lipid particle]
   Genes: LDH1 [Q6CM48_KLULA]

642. TAG lipase (1-16:1, 2-16:1, 3-18:0), lipid particle (No2)
   4.3862e-09 prot_Q6CXK3 [cytoplasm] + pmet_r_3270 [lipid particle] -> H+ [lipid particle] + stearate [lipid particle] + diglyceride (1-16:1, 2-16:1) [lipid particle]
   Genes: TGL4 [Q6CXK3_KLULA]

643. TAG lipase (1-16:1, 2-16:1, 3-18:0), lipid particle (No3)
   4.3862e-09 prot_Q6CX94 [cytoplasm] + pmet_r_3270 [lipid particle] -> H+ [lipid particle] + stearate [lipid particle] + diglyceride (1-16:1, 2-16:1) [lipid particle]
   Genes: TGL3 [Q6CX94_KLULA]

644. TAG lipase (1-16:1, 2-16:1, 3-18:1), lipid particle (arm)
   triglyceride (1-16:1, 2-16:1, 3-18:1) + H2O -> pmet_r_3271  (lipid particle)
   Genes: LDH1 [Q6CM48_KLULA] or TGL4 [Q6CXK3_KLULA] or TGL3 [Q6CX94_KLULA] or TGL5 [YOR081C]

645. TAG lipase (1-16:1, 2-16:1, 3-18:1), lipid particle (No1)
   4.3862e-09 prot_Q6CM48 [cytoplasm] + pmet_r_3271 [lipid particle] -> H+ [lipid particle] + oleate [lipid particle] + diglyceride (1-16:1, 2-16:1) [lipid particle]
   Genes: LDH1 [Q6CM48_KLULA]

646. TAG lipase (1-16:1, 2-16:1, 3-18:1), lipid particle (No2)
   4.3862e-09 prot_Q6CXK3 [cytoplasm] + pmet_r_3271 [lipid particle] -> H+ [lipid particle] + oleate [lipid particle] + diglyceride (1-16:1, 2-16:1) [lipid particle]
   Genes: TGL4 [Q6CXK3_KLULA]

647. TAG lipase (1-16:1, 2-16:1, 3-18:1), lipid particle (No3)
   4.3862e-09 prot_Q6CX94 [cytoplasm] + pmet_r_3271 [lipid particle] -> H+ [lipid particle] + oleate [lipid particle] + diglyceride (1-16:1, 2-16:1) [lipid particle]
   Genes: TGL3 [Q6CX94_KLULA]

648. TAG lipase (1-18:0, 2-16:1, 3-16:0), lipid particle (arm)
   triglyceride (1-18:0, 2-16:1, 3-16:0) + H2O -> pmet_r_3272  (lipid particle)
   Genes: LDH1 [Q6CM48_KLULA] or TGL4 [Q6CXK3_KLULA] or TGL3 [Q6CX94_KLULA] or TGL5 [YOR081C]

649. TAG lipase (1-18:0, 2-16:1, 3-16:0), lipid particle (No1)
   4.3862e-09 prot_Q6CM48 [cytoplasm] + pmet_r_3272 [lipid particle] -> H+ [lipid particle] + palmitate [lipid particle] + diglyceride (1-18:0, 2-16:1) [lipid particle]
   Genes: LDH1 [Q6CM48_KLULA]

650. TAG lipase (1-18:0, 2-16:1, 3-16:0), lipid particle (No2)
   4.3862e-09 prot_Q6CXK3 [cytoplasm] + pmet_r_3272 [lipid particle] -> H+ [lipid particle] + palmitate [lipid particle] + diglyceride (1-18:0, 2-16:1) [lipid particle]
   Genes: TGL4 [Q6CXK3_KLULA]

651. TAG lipase (1-18:0, 2-16:1, 3-16:0), lipid particle (No3)
   4.3862e-09 prot_Q6CX94 [cytoplasm] + pmet_r_3272 [lipid particle] -> H+ [lipid particle] + palmitate [lipid particle] + diglyceride (1-18:0, 2-16:1) [lipid particle]
   Genes: TGL3 [Q6CX94_KLULA]

652. TAG lipase (1-18:0, 2-16:1, 3-16:1), lipid particle (arm)
   triglyceride (1-18:0, 2-16:1, 3-16:1) + H2O -> pmet_r_3273  (lipid particle)
   Genes: LDH1 [Q6CM48_KLULA] or TGL4 [Q6CXK3_KLULA] or TGL3 [Q6CX94_KLULA] or TGL5 [YOR081C]

653. TAG lipase (1-18:0, 2-16:1, 3-16:1), lipid particle (No1)
   4.3862e-09 prot_Q6CM48 [cytoplasm] + pmet_r_3273 [lipid particle] -> H+ [lipid particle] + palmitoleate [lipid particle] + diglyceride (1-18:0, 2-16:1) [lipid particle]
   Genes: LDH1 [Q6CM48_KLULA]

654. TAG lipase (1-18:0, 2-16:1, 3-16:1), lipid particle (No2)
   4.3862e-09 prot_Q6CXK3 [cytoplasm] + pmet_r_3273 [lipid particle] -> H+ [lipid particle] + palmitoleate [lipid particle] + diglyceride (1-18:0, 2-16:1) [lipid particle]
   Genes: TGL4 [Q6CXK3_KLULA]

655. TAG lipase (1-18:0, 2-16:1, 3-16:1), lipid particle (No3)
   4.3862e-09 prot_Q6CX94 [cytoplasm] + pmet_r_3273 [lipid particle] -> H+ [lipid particle] + palmitoleate [lipid particle] + diglyceride (1-18:0, 2-16:1) [lipid particle]
   Genes: TGL3 [Q6CX94_KLULA]

656. TAG lipase (1-18:0, 2-16:1, 3-18:0), lipid particle (arm)
   triglyceride (1-18:0, 2-16:1, 3-18:0) + H2O -> pmet_r_3274  (lipid particle)
   Genes: LDH1 [Q6CM48_KLULA] or TGL4 [Q6CXK3_KLULA] or TGL3 [Q6CX94_KLULA] or TGL5 [YOR081C]

657. TAG lipase (1-18:0, 2-16:1, 3-18:0), lipid particle (No1)
   4.3862e-09 prot_Q6CM48 [cytoplasm] + pmet_r_3274 [lipid particle] -> H+ [lipid particle] + stearate [lipid particle] + diglyceride (1-18:0, 2-16:1) [lipid particle]
   Genes: LDH1 [Q6CM48_KLULA]

658. TAG lipase (1-18:0, 2-16:1, 3-18:0), lipid particle (No2)
   4.3862e-09 prot_Q6CXK3 [cytoplasm] + pmet_r_3274 [lipid particle] -> H+ [lipid particle] + stearate [lipid particle] + diglyceride (1-18:0, 2-16:1) [lipid particle]
   Genes: TGL4 [Q6CXK3_KLULA]

659. TAG lipase (1-18:0, 2-16:1, 3-18:0), lipid particle (No3)
   4.3862e-09 prot_Q6CX94 [cytoplasm] + pmet_r_3274 [lipid particle] -> H+ [lipid particle] + stearate [lipid particle] + diglyceride (1-18:0, 2-16:1) [lipid particle]
   Genes: TGL3 [Q6CX94_KLULA]

660. TAG lipase (1-18:0, 2-16:1, 3-18:1), lipid particle (arm)
   triglyceride (1-18:0, 2-16:1, 3-18:1) + H2O -> pmet_r_3275  (lipid particle)
   Genes: LDH1 [Q6CM48_KLULA] or TGL4 [Q6CXK3_KLULA] or TGL3 [Q6CX94_KLULA] or TGL5 [YOR081C]

661. TAG lipase (1-18:0, 2-16:1, 3-18:1), lipid particle (No1)
   4.3862e-09 prot_Q6CM48 [cytoplasm] + pmet_r_3275 [lipid particle] -> H+ [lipid particle] + oleate [lipid particle] + diglyceride (1-18:0, 2-16:1) [lipid particle]
   Genes: LDH1 [Q6CM48_KLULA]

662. TAG lipase (1-18:0, 2-16:1, 3-18:1), lipid particle (No2)
   4.3862e-09 prot_Q6CXK3 [cytoplasm] + pmet_r_3275 [lipid particle] -> H+ [lipid particle] + oleate [lipid particle] + diglyceride (1-18:0, 2-16:1) [lipid particle]
   Genes: TGL4 [Q6CXK3_KLULA]

663. TAG lipase (1-18:0, 2-16:1, 3-18:1), lipid particle (No3)
   4.3862e-09 prot_Q6CX94 [cytoplasm] + pmet_r_3275 [lipid particle] -> H+ [lipid particle] + oleate [lipid particle] + diglyceride (1-18:0, 2-16:1) [lipid particle]
   Genes: TGL3 [Q6CX94_KLULA]

664. TAG lipase (1-18:1, 2-16:1, 3-16:0), lipid particle (arm)
   triglyceride (1-18:1, 2-16:1, 3-16:0) + H2O -> pmet_r_3276  (lipid particle)
   Genes: LDH1 [Q6CM48_KLULA] or TGL4 [Q6CXK3_KLULA] or TGL3 [Q6CX94_KLULA] or TGL5 [YOR081C]

665. TAG lipase (1-18:1, 2-16:1, 3-16:0), lipid particle (No1)
   4.3862e-09 prot_Q6CM48 [cytoplasm] + pmet_r_3276 [lipid particle] -> H+ [lipid particle] + palmitate [lipid particle] + diglyceride (1-18:1, 2-16:1) [lipid particle]
   Genes: LDH1 [Q6CM48_KLULA]

666. TAG lipase (1-18:1, 2-16:1, 3-16:0), lipid particle (No2)
   4.3862e-09 prot_Q6CXK3 [cytoplasm] + pmet_r_3276 [lipid particle] -> H+ [lipid particle] + palmitate [lipid particle] + diglyceride (1-18:1, 2-16:1) [lipid particle]
   Genes: TGL4 [Q6CXK3_KLULA]

667. TAG lipase (1-18:1, 2-16:1, 3-16:0), lipid particle (No3)
   4.3862e-09 prot_Q6CX94 [cytoplasm] + pmet_r_3276 [lipid particle] -> H+ [lipid particle] + palmitate [lipid particle] + diglyceride (1-18:1, 2-16:1) [lipid particle]
   Genes: TGL3 [Q6CX94_KLULA]

668. TAG lipase (1-18:1, 2-16:1, 3-16:1), lipid particle (arm)
   triglyceride (1-18:1, 2-16:1, 3-16:1) + H2O -> pmet_r_3277  (lipid particle)
   Genes: LDH1 [Q6CM48_KLULA] or TGL4 [Q6CXK3_KLULA] or TGL3 [Q6CX94_KLULA] or TGL5 [YOR081C]

669. TAG lipase (1-18:1, 2-16:1, 3-16:1), lipid particle (No1)
   4.3862e-09 prot_Q6CM48 [cytoplasm] + pmet_r_3277 [lipid particle] -> H+ [lipid particle] + palmitoleate [lipid particle] + diglyceride (1-18:1, 2-16:1) [lipid particle]
   Genes: LDH1 [Q6CM48_KLULA]

670. TAG lipase (1-18:1, 2-16:1, 3-16:1), lipid particle (No2)
   4.3862e-09 prot_Q6CXK3 [cytoplasm] + pmet_r_3277 [lipid particle] -> H+ [lipid particle] + palmitoleate [lipid particle] + diglyceride (1-18:1, 2-16:1) [lipid particle]
   Genes: TGL4 [Q6CXK3_KLULA]

671. TAG lipase (1-18:1, 2-16:1, 3-16:1), lipid particle (No3)
   4.3862e-09 prot_Q6CX94 [cytoplasm] + pmet_r_3277 [lipid particle] -> H+ [lipid particle] + palmitoleate [lipid particle] + diglyceride (1-18:1, 2-16:1) [lipid particle]
   Genes: TGL3 [Q6CX94_KLULA]

672. TAG lipase (1-18:1, 2-16:1, 3-18:0), lipid particle (arm)
   triglyceride (1-18:1, 2-16:1, 3-18:0) + H2O -> pmet_r_3278  (lipid particle)
   Genes: LDH1 [Q6CM48_KLULA] or TGL4 [Q6CXK3_KLULA] or TGL3 [Q6CX94_KLULA] or TGL5 [YOR081C]

673. TAG lipase (1-18:1, 2-16:1, 3-18:0), lipid particle (No1)
   4.3862e-09 prot_Q6CM48 [cytoplasm] + pmet_r_3278 [lipid particle] -> H+ [lipid particle] + stearate [lipid particle] + diglyceride (1-18:1, 2-16:1) [lipid particle]
   Genes: LDH1 [Q6CM48_KLULA]

674. TAG lipase (1-18:1, 2-16:1, 3-18:0), lipid particle (No2)
   4.3862e-09 prot_Q6CXK3 [cytoplasm] + pmet_r_3278 [lipid particle] -> H+ [lipid particle] + stearate [lipid particle] + diglyceride (1-18:1, 2-16:1) [lipid particle]
   Genes: TGL4 [Q6CXK3_KLULA]

675. TAG lipase (1-18:1, 2-16:1, 3-18:0), lipid particle (No3)
   4.3862e-09 prot_Q6CX94 [cytoplasm] + pmet_r_3278 [lipid particle] -> H+ [lipid particle] + stearate [lipid particle] + diglyceride (1-18:1, 2-16:1) [lipid particle]
   Genes: TGL3 [Q6CX94_KLULA]

676. TAG lipase (1-18:1, 2-16:1, 3-18:1), lipid particle (arm)
   triglyceride (1-18:1, 2-16:1, 3-18:1) + H2O -> pmet_r_3279  (lipid particle)
   Genes: LDH1 [Q6CM48_KLULA] or TGL4 [Q6CXK3_KLULA] or TGL3 [Q6CX94_KLULA] or TGL5 [YOR081C]

677. TAG lipase (1-18:1, 2-16:1, 3-18:1), lipid particle (No1)
   4.3862e-09 prot_Q6CM48 [cytoplasm] + pmet_r_3279 [lipid particle] -> H+ [lipid particle] + oleate [lipid particle] + diglyceride (1-18:1, 2-16:1) [lipid particle]
   Genes: LDH1 [Q6CM48_KLULA]

678. TAG lipase (1-18:1, 2-16:1, 3-18:1), lipid particle (No2)
   4.3862e-09 prot_Q6CXK3 [cytoplasm] + pmet_r_3279 [lipid particle] -> H+ [lipid particle] + oleate [lipid particle] + diglyceride (1-18:1, 2-16:1) [lipid particle]
   Genes: TGL4 [Q6CXK3_KLULA]

679. TAG lipase (1-18:1, 2-16:1, 3-18:1), lipid particle (No3)
   4.3862e-09 prot_Q6CX94 [cytoplasm] + pmet_r_3279 [lipid particle] -> H+ [lipid particle] + oleate [lipid particle] + diglyceride (1-18:1, 2-16:1) [lipid particle]
   Genes: TGL3 [Q6CX94_KLULA]

680. TAG lipase (1-16:0, 2-18:1, 3-16:0), lipid particle (arm)
   triglyceride (1-16:0, 2-18:1, 3-16:0) + H2O -> pmet_r_3280  (lipid particle)
   Genes: LDH1 [Q6CM48_KLULA] or TGL4 [Q6CXK3_KLULA] or TGL3 [Q6CX94_KLULA] or TGL5 [YOR081C]

681. TAG lipase (1-16:0, 2-18:1, 3-16:0), lipid particle (No1)
   4.3862e-09 prot_Q6CM48 [cytoplasm] + pmet_r_3280 [lipid particle] -> H+ [lipid particle] + palmitate [lipid particle] + diglyceride (1-16:0, 2-18:1) [lipid particle]
   Genes: LDH1 [Q6CM48_KLULA]

682. TAG lipase (1-16:0, 2-18:1, 3-16:0), lipid particle (No2)
   4.3862e-09 prot_Q6CXK3 [cytoplasm] + pmet_r_3280 [lipid particle] -> H+ [lipid particle] + palmitate [lipid particle] + diglyceride (1-16:0, 2-18:1) [lipid particle]
   Genes: TGL4 [Q6CXK3_KLULA]

683. TAG lipase (1-16:0, 2-18:1, 3-16:0), lipid particle (No3)
   4.3862e-09 prot_Q6CX94 [cytoplasm] + pmet_r_3280 [lipid particle] -> H+ [lipid particle] + palmitate [lipid particle] + diglyceride (1-16:0, 2-18:1) [lipid particle]
   Genes: TGL3 [Q6CX94_KLULA]

684. TAG lipase (1-16:0, 2-18:1, 3-16:1), lipid particle (arm)
   triglyceride (1-16:0, 2-18:1, 3-16:1) + H2O -> pmet_r_3281  (lipid particle)
   Genes: LDH1 [Q6CM48_KLULA] or TGL4 [Q6CXK3_KLULA] or TGL3 [Q6CX94_KLULA] or TGL5 [YOR081C]

685. TAG lipase (1-16:0, 2-18:1, 3-16:1), lipid particle (No1)
   4.3862e-09 prot_Q6CM48 [cytoplasm] + pmet_r_3281 [lipid particle] -> H+ [lipid particle] + palmitoleate [lipid particle] + diglyceride (1-16:0, 2-18:1) [lipid particle]
   Genes: LDH1 [Q6CM48_KLULA]

686. TAG lipase (1-16:0, 2-18:1, 3-16:1), lipid particle (No2)
   4.3862e-09 prot_Q6CXK3 [cytoplasm] + pmet_r_3281 [lipid particle] -> H+ [lipid particle] + palmitoleate [lipid particle] + diglyceride (1-16:0, 2-18:1) [lipid particle]
   Genes: TGL4 [Q6CXK3_KLULA]

687. TAG lipase (1-16:0, 2-18:1, 3-16:1), lipid particle (No3)
   4.3862e-09 prot_Q6CX94 [cytoplasm] + pmet_r_3281 [lipid particle] -> H+ [lipid particle] + palmitoleate [lipid particle] + diglyceride (1-16:0, 2-18:1) [lipid particle]
   Genes: TGL3 [Q6CX94_KLULA]

688. TAG lipase (1-16:0, 2-18:1, 3-18:0), lipid particle (arm)
   triglyceride (1-16:0, 2-18:1, 3-18:0) + H2O -> pmet_r_3282  (lipid particle)
   Genes: LDH1 [Q6CM48_KLULA] or TGL4 [Q6CXK3_KLULA] or TGL3 [Q6CX94_KLULA] or TGL5 [YOR081C]

689. TAG lipase (1-16:0, 2-18:1, 3-18:0), lipid particle (No1)
   4.3862e-09 prot_Q6CM48 [cytoplasm] + pmet_r_3282 [lipid particle] -> H+ [lipid particle] + stearate [lipid particle] + diglyceride (1-16:0, 2-18:1) [lipid particle]
   Genes: LDH1 [Q6CM48_KLULA]

690. TAG lipase (1-16:0, 2-18:1, 3-18:0), lipid particle (No2)
   4.3862e-09 prot_Q6CXK3 [cytoplasm] + pmet_r_3282 [lipid particle] -> H+ [lipid particle] + stearate [lipid particle] + diglyceride (1-16:0, 2-18:1) [lipid particle]
   Genes: TGL4 [Q6CXK3_KLULA]

691. TAG lipase (1-16:0, 2-18:1, 3-18:0), lipid particle (No3)
   4.3862e-09 prot_Q6CX94 [cytoplasm] + pmet_r_3282 [lipid particle] -> H+ [lipid particle] + stearate [lipid particle] + diglyceride (1-16:0, 2-18:1) [lipid particle]
   Genes: TGL3 [Q6CX94_KLULA]

692. TAG lipase (1-16:0, 2-18:1, 3-18:1), lipid particle (arm)
   triglyceride (1-16:0, 2-18:1, 3-18:1) + H2O -> pmet_r_3283  (lipid particle)
   Genes: LDH1 [Q6CM48_KLULA] or TGL4 [Q6CXK3_KLULA] or TGL3 [Q6CX94_KLULA] or TGL5 [YOR081C]

693. TAG lipase (1-16:0, 2-18:1, 3-18:1), lipid particle (No1)
   4.3862e-09 prot_Q6CM48 [cytoplasm] + pmet_r_3283 [lipid particle] -> H+ [lipid particle] + oleate [lipid particle] + diglyceride (1-16:0, 2-18:1) [lipid particle]
   Genes: LDH1 [Q6CM48_KLULA]

694. TAG lipase (1-16:0, 2-18:1, 3-18:1), lipid particle (No2)
   4.3862e-09 prot_Q6CXK3 [cytoplasm] + pmet_r_3283 [lipid particle] -> H+ [lipid particle] + oleate [lipid particle] + diglyceride (1-16:0, 2-18:1) [lipid particle]
   Genes: TGL4 [Q6CXK3_KLULA]

695. TAG lipase (1-16:0, 2-18:1, 3-18:1), lipid particle (No3)
   4.3862e-09 prot_Q6CX94 [cytoplasm] + pmet_r_3283 [lipid particle] -> H+ [lipid particle] + oleate [lipid particle] + diglyceride (1-16:0, 2-18:1) [lipid particle]
   Genes: TGL3 [Q6CX94_KLULA]

696. TAG lipase (1-16:1, 2-18:1, 3-16:0), lipid particle (arm)
   triglyceride (1-16:1, 2-18:1, 3-16:0) + H2O -> pmet_r_3284  (lipid particle)
   Genes: LDH1 [Q6CM48_KLULA] or TGL4 [Q6CXK3_KLULA] or TGL3 [Q6CX94_KLULA] or TGL5 [YOR081C]

697. TAG lipase (1-16:1, 2-18:1, 3-16:0), lipid particle (No1)
   4.3862e-09 prot_Q6CM48 [cytoplasm] + pmet_r_3284 [lipid particle] -> H+ [lipid particle] + palmitate [lipid particle] + diglyceride (1-16:1, 2-18:1) [lipid particle]
   Genes: LDH1 [Q6CM48_KLULA]

698. TAG lipase (1-16:1, 2-18:1, 3-16:0), lipid particle (No2)
   4.3862e-09 prot_Q6CXK3 [cytoplasm] + pmet_r_3284 [lipid particle] -> H+ [lipid particle] + palmitate [lipid particle] + diglyceride (1-16:1, 2-18:1) [lipid particle]
   Genes: TGL4 [Q6CXK3_KLULA]

699. TAG lipase (1-16:1, 2-18:1, 3-16:0), lipid particle (No3)
   4.3862e-09 prot_Q6CX94 [cytoplasm] + pmet_r_3284 [lipid particle] -> H+ [lipid particle] + palmitate [lipid particle] + diglyceride (1-16:1, 2-18:1) [lipid particle]
   Genes: TGL3 [Q6CX94_KLULA]

700. TAG lipase (1-16:1, 2-18:1, 3-16:1), lipid particle (arm)
   triglyceride (1-16:1, 2-18:1, 3-16:1) + H2O -> pmet_r_3285  (lipid particle)
   Genes: LDH1 [Q6CM48_KLULA] or TGL4 [Q6CXK3_KLULA] or TGL3 [Q6CX94_KLULA] or TGL5 [YOR081C]

701. TAG lipase (1-16:1, 2-18:1, 3-16:1), lipid particle (No1)
   4.3862e-09 prot_Q6CM48 [cytoplasm] + pmet_r_3285 [lipid particle] -> H+ [lipid particle] + palmitoleate [lipid particle] + diglyceride (1-16:1, 2-18:1) [lipid particle]
   Genes: LDH1 [Q6CM48_KLULA]

702. TAG lipase (1-16:1, 2-18:1, 3-16:1), lipid particle (No2)
   4.3862e-09 prot_Q6CXK3 [cytoplasm] + pmet_r_3285 [lipid particle] -> H+ [lipid particle] + palmitoleate [lipid particle] + diglyceride (1-16:1, 2-18:1) [lipid particle]
   Genes: TGL4 [Q6CXK3_KLULA]

703. TAG lipase (1-16:1, 2-18:1, 3-16:1), lipid particle (No3)
   4.3862e-09 prot_Q6CX94 [cytoplasm] + pmet_r_3285 [lipid particle] -> H+ [lipid particle] + palmitoleate [lipid particle] + diglyceride (1-16:1, 2-18:1) [lipid particle]
   Genes: TGL3 [Q6CX94_KLULA]

704. TAG lipase (1-16:1, 2-18:1, 3-18:0), lipid particle (arm)
   triglyceride (1-16:1, 2-18:1, 3-18:0) + H2O -> pmet_r_3286  (lipid particle)
   Genes: LDH1 [Q6CM48_KLULA] or TGL4 [Q6CXK3_KLULA] or TGL3 [Q6CX94_KLULA] or TGL5 [YOR081C]

705. TAG lipase (1-16:1, 2-18:1, 3-18:0), lipid particle (No1)
   4.3862e-09 prot_Q6CM48 [cytoplasm] + pmet_r_3286 [lipid particle] -> H+ [lipid particle] + stearate [lipid particle] + diglyceride (1-16:1, 2-18:1) [lipid particle]
   Genes: LDH1 [Q6CM48_KLULA]

706. TAG lipase (1-16:1, 2-18:1, 3-18:0), lipid particle (No2)
   4.3862e-09 prot_Q6CXK3 [cytoplasm] + pmet_r_3286 [lipid particle] -> H+ [lipid particle] + stearate [lipid particle] + diglyceride (1-16:1, 2-18:1) [lipid particle]
   Genes: TGL4 [Q6CXK3_KLULA]

707. TAG lipase (1-16:1, 2-18:1, 3-18:0), lipid particle (No3)
   4.3862e-09 prot_Q6CX94 [cytoplasm] + pmet_r_3286 [lipid particle] -> H+ [lipid particle] + stearate [lipid particle] + diglyceride (1-16:1, 2-18:1) [lipid particle]
   Genes: TGL3 [Q6CX94_KLULA]

708. TAG lipase (1-16:1, 2-18:1, 3-18:1), lipid particle (arm)
   triglyceride (1-16:1, 2-18:1, 3-18:1) + H2O -> pmet_r_3287  (lipid particle)
   Genes: LDH1 [Q6CM48_KLULA] or TGL4 [Q6CXK3_KLULA] or TGL3 [Q6CX94_KLULA] or TGL5 [YOR081C]

709. TAG lipase (1-16:1, 2-18:1, 3-18:1), lipid particle (No1)
   4.3862e-09 prot_Q6CM48 [cytoplasm] + pmet_r_3287 [lipid particle] -> H+ [lipid particle] + oleate [lipid particle] + diglyceride (1-16:1, 2-18:1) [lipid particle]
   Genes: LDH1 [Q6CM48_KLULA]

710. TAG lipase (1-16:1, 2-18:1, 3-18:1), lipid particle (No2)
   4.3862e-09 prot_Q6CXK3 [cytoplasm] + pmet_r_3287 [lipid particle] -> H+ [lipid particle] + oleate [lipid particle] + diglyceride (1-16:1, 2-18:1) [lipid particle]
   Genes: TGL4 [Q6CXK3_KLULA]

711. TAG lipase (1-16:1, 2-18:1, 3-18:1), lipid particle (No3)
   4.3862e-09 prot_Q6CX94 [cytoplasm] + pmet_r_3287 [lipid particle] -> H+ [lipid particle] + oleate [lipid particle] + diglyceride (1-16:1, 2-18:1) [lipid particle]
   Genes: TGL3 [Q6CX94_KLULA]

712. TAG lipase (1-18:0, 2-18:1, 3-16:0), lipid particle (arm)
   triglyceride (1-18:0, 2-18:1, 3-16:0) + H2O -> pmet_r_3288  (lipid particle)
   Genes: LDH1 [Q6CM48_KLULA] or TGL4 [Q6CXK3_KLULA] or TGL3 [Q6CX94_KLULA] or TGL5 [YOR081C]

713. TAG lipase (1-18:0, 2-18:1, 3-16:0), lipid particle (No1)
   4.3862e-09 prot_Q6CM48 [cytoplasm] + pmet_r_3288 [lipid particle] -> H+ [lipid particle] + palmitate [lipid particle] + diglyceride (1-18:0, 2-18:1) [lipid particle]
   Genes: LDH1 [Q6CM48_KLULA]

714. TAG lipase (1-18:0, 2-18:1, 3-16:0), lipid particle (No2)
   4.3862e-09 prot_Q6CXK3 [cytoplasm] + pmet_r_3288 [lipid particle] -> H+ [lipid particle] + palmitate [lipid particle] + diglyceride (1-18:0, 2-18:1) [lipid particle]
   Genes: TGL4 [Q6CXK3_KLULA]

715. TAG lipase (1-18:0, 2-18:1, 3-16:0), lipid particle (No3)
   4.3862e-09 prot_Q6CX94 [cytoplasm] + pmet_r_3288 [lipid particle] -> H+ [lipid particle] + palmitate [lipid particle] + diglyceride (1-18:0, 2-18:1) [lipid particle]
   Genes: TGL3 [Q6CX94_KLULA]

716. TAG lipase (1-18:0, 2-18:1, 3-16:1), lipid particle (arm)
   triglyceride (1-18:0, 2-18:1, 3-16:1) + H2O -> pmet_r_3289  (lipid particle)
   Genes: LDH1 [Q6CM48_KLULA] or TGL4 [Q6CXK3_KLULA] or TGL3 [Q6CX94_KLULA] or TGL5 [YOR081C]

717. TAG lipase (1-18:0, 2-18:1, 3-16:1), lipid particle (No1)
   4.3862e-09 prot_Q6CM48 [cytoplasm] + pmet_r_3289 [lipid particle] -> H+ [lipid particle] + palmitoleate [lipid particle] + diglyceride (1-18:0, 2-18:1) [lipid particle]
   Genes: LDH1 [Q6CM48_KLULA]

718. TAG lipase (1-18:0, 2-18:1, 3-16:1), lipid particle (No2)
   4.3862e-09 prot_Q6CXK3 [cytoplasm] + pmet_r_3289 [lipid particle] -> H+ [lipid particle] + palmitoleate [lipid particle] + diglyceride (1-18:0, 2-18:1) [lipid particle]
   Genes: TGL4 [Q6CXK3_KLULA]

719. TAG lipase (1-18:0, 2-18:1, 3-16:1), lipid particle (No3)
   4.3862e-09 prot_Q6CX94 [cytoplasm] + pmet_r_3289 [lipid particle] -> H+ [lipid particle] + palmitoleate [lipid particle] + diglyceride (1-18:0, 2-18:1) [lipid particle]
   Genes: TGL3 [Q6CX94_KLULA]

720. TAG lipase (1-18:0, 2-18:1, 3-18:0), lipid particle (arm)
   triglyceride (1-18:0, 2-18:1, 3-18:0) + H2O -> pmet_r_3290  (lipid particle)
   Genes: LDH1 [Q6CM48_KLULA] or TGL4 [Q6CXK3_KLULA] or TGL3 [Q6CX94_KLULA] or TGL5 [YOR081C]

721. TAG lipase (1-18:0, 2-18:1, 3-18:0), lipid particle (No1)
   4.3862e-09 prot_Q6CM48 [cytoplasm] + pmet_r_3290 [lipid particle] -> H+ [lipid particle] + stearate [lipid particle] + diglyceride (1-18:0, 2-18:1) [lipid particle]
   Genes: LDH1 [Q6CM48_KLULA]

722. TAG lipase (1-18:0, 2-18:1, 3-18:0), lipid particle (No2)
   4.3862e-09 prot_Q6CXK3 [cytoplasm] + pmet_r_3290 [lipid particle] -> H+ [lipid particle] + stearate [lipid particle] + diglyceride (1-18:0, 2-18:1) [lipid particle]
   Genes: TGL4 [Q6CXK3_KLULA]

723. TAG lipase (1-18:0, 2-18:1, 3-18:0), lipid particle (No3)
   4.3862e-09 prot_Q6CX94 [cytoplasm] + pmet_r_3290 [lipid particle] -> H+ [lipid particle] + stearate [lipid particle] + diglyceride (1-18:0, 2-18:1) [lipid particle]
   Genes: TGL3 [Q6CX94_KLULA]

724. TAG lipase (1-18:0, 2-18:1, 3-18:1), lipid particle (arm)
   triglyceride (1-18:0, 2-18:1, 3-18:1) + H2O -> pmet_r_3291  (lipid particle)
   Genes: LDH1 [Q6CM48_KLULA] or TGL4 [Q6CXK3_KLULA] or TGL3 [Q6CX94_KLULA] or TGL5 [YOR081C]

725. TAG lipase (1-18:0, 2-18:1, 3-18:1), lipid particle (No1)
   4.3862e-09 prot_Q6CM48 [cytoplasm] + pmet_r_3291 [lipid particle] -> H+ [lipid particle] + oleate [lipid particle] + diglyceride (1-18:0, 2-18:1) [lipid particle]
   Genes: LDH1 [Q6CM48_KLULA]

726. TAG lipase (1-18:0, 2-18:1, 3-18:1), lipid particle (No2)
   4.3862e-09 prot_Q6CXK3 [cytoplasm] + pmet_r_3291 [lipid particle] -> H+ [lipid particle] + oleate [lipid particle] + diglyceride (1-18:0, 2-18:1) [lipid particle]
   Genes: TGL4 [Q6CXK3_KLULA]

727. TAG lipase (1-18:0, 2-18:1, 3-18:1), lipid particle (No3)
   4.3862e-09 prot_Q6CX94 [cytoplasm] + pmet_r_3291 [lipid particle] -> H+ [lipid particle] + oleate [lipid particle] + diglyceride (1-18:0, 2-18:1) [lipid particle]
   Genes: TGL3 [Q6CX94_KLULA]

728. TAG lipase (1-18:1, 2-18:1, 3-16:0), lipid particle (arm)
   triglyceride (1-18:1, 2-18:1, 3-16:0) + H2O -> pmet_r_3292  (lipid particle)
   Genes: LDH1 [Q6CM48_KLULA] or TGL4 [Q6CXK3_KLULA] or TGL3 [Q6CX94_KLULA] or TGL5 [YOR081C]

729. TAG lipase (1-18:1, 2-18:1, 3-16:0), lipid particle (No1)
   4.3862e-09 prot_Q6CM48 [cytoplasm] + pmet_r_3292 [lipid particle] -> H+ [lipid particle] + palmitate [lipid particle] + diglyceride (1-18:1, 2-18:1) [lipid particle]
   Genes: LDH1 [Q6CM48_KLULA]

730. TAG lipase (1-18:1, 2-18:1, 3-16:0), lipid particle (No2)
   4.3862e-09 prot_Q6CXK3 [cytoplasm] + pmet_r_3292 [lipid particle] -> H+ [lipid particle] + palmitate [lipid particle] + diglyceride (1-18:1, 2-18:1) [lipid particle]
   Genes: TGL4 [Q6CXK3_KLULA]

731. TAG lipase (1-18:1, 2-18:1, 3-16:0), lipid particle (No3)
   4.3862e-09 prot_Q6CX94 [cytoplasm] + pmet_r_3292 [lipid particle] -> H+ [lipid particle] + palmitate [lipid particle] + diglyceride (1-18:1, 2-18:1) [lipid particle]
   Genes: TGL3 [Q6CX94_KLULA]

732. TAG lipase (1-18:1, 2-18:1, 3-16:1), lipid particle (arm)
   triglyceride (1-18:1, 2-18:1, 3-16:1) + H2O -> pmet_r_3293  (lipid particle)
   Genes: LDH1 [Q6CM48_KLULA] or TGL4 [Q6CXK3_KLULA] or TGL3 [Q6CX94_KLULA] or TGL5 [YOR081C]

733. TAG lipase (1-18:1, 2-18:1, 3-16:1), lipid particle (No1)
   4.3862e-09 prot_Q6CM48 [cytoplasm] + pmet_r_3293 [lipid particle] -> H+ [lipid particle] + palmitoleate [lipid particle] + diglyceride (1-18:1, 2-18:1) [lipid particle]
   Genes: LDH1 [Q6CM48_KLULA]

734. TAG lipase (1-18:1, 2-18:1, 3-16:1), lipid particle (No2)
   4.3862e-09 prot_Q6CXK3 [cytoplasm] + pmet_r_3293 [lipid particle] -> H+ [lipid particle] + palmitoleate [lipid particle] + diglyceride (1-18:1, 2-18:1) [lipid particle]
   Genes: TGL4 [Q6CXK3_KLULA]

735. TAG lipase (1-18:1, 2-18:1, 3-16:1), lipid particle (No3)
   4.3862e-09 prot_Q6CX94 [cytoplasm] + pmet_r_3293 [lipid particle] -> H+ [lipid particle] + palmitoleate [lipid particle] + diglyceride (1-18:1, 2-18:1) [lipid particle]
   Genes: TGL3 [Q6CX94_KLULA]

736. TAG lipase (1-18:1, 2-18:1, 3-18:0), lipid particle (arm)
   triglyceride (1-18:1, 2-18:1, 3-18:0) + H2O -> pmet_r_3294  (lipid particle)
   Genes: LDH1 [Q6CM48_KLULA] or TGL4 [Q6CXK3_KLULA] or TGL3 [Q6CX94_KLULA] or TGL5 [YOR081C]

737. TAG lipase (1-18:1, 2-18:1, 3-18:0), lipid particle (No1)
   4.3862e-09 prot_Q6CM48 [cytoplasm] + pmet_r_3294 [lipid particle] -> H+ [lipid particle] + stearate [lipid particle] + diglyceride (1-18:1, 2-18:1) [lipid particle]
   Genes: LDH1 [Q6CM48_KLULA]

738. TAG lipase (1-18:1, 2-18:1, 3-18:0), lipid particle (No2)
   4.3862e-09 prot_Q6CXK3 [cytoplasm] + pmet_r_3294 [lipid particle] -> H+ [lipid particle] + stearate [lipid particle] + diglyceride (1-18:1, 2-18:1) [lipid particle]
   Genes: TGL4 [Q6CXK3_KLULA]

739. TAG lipase (1-18:1, 2-18:1, 3-18:0), lipid particle (No3)
   4.3862e-09 prot_Q6CX94 [cytoplasm] + pmet_r_3294 [lipid particle] -> H+ [lipid particle] + stearate [lipid particle] + diglyceride (1-18:1, 2-18:1) [lipid particle]
   Genes: TGL3 [Q6CX94_KLULA]

740. TAG lipase (1-18:1, 2-18:1, 3-18:1), lipid particle (arm)
   triglyceride (1-18:1, 2-18:1, 3-18:1) + H2O -> pmet_r_3295  (lipid particle)
   Genes: LDH1 [Q6CM48_KLULA] or TGL4 [Q6CXK3_KLULA] or TGL3 [Q6CX94_KLULA] or TGL5 [YOR081C]

741. TAG lipase (1-18:1, 2-18:1, 3-18:1), lipid particle (No1)
   4.3862e-09 prot_Q6CM48 [cytoplasm] + pmet_r_3295 [lipid particle] -> H+ [lipid particle] + oleate [lipid particle] + diglyceride (1-18:1, 2-18:1) [lipid particle]
   Genes: LDH1 [Q6CM48_KLULA]

742. TAG lipase (1-18:1, 2-18:1, 3-18:1), lipid particle (No2)
   4.3862e-09 prot_Q6CXK3 [cytoplasm] + pmet_r_3295 [lipid particle] -> H+ [lipid particle] + oleate [lipid particle] + diglyceride (1-18:1, 2-18:1) [lipid particle]
   Genes: TGL4 [Q6CXK3_KLULA]

743. TAG lipase (1-18:1, 2-18:1, 3-18:1), lipid particle (No3)
   4.3862e-09 prot_Q6CX94 [cytoplasm] + pmet_r_3295 [lipid particle] -> H+ [lipid particle] + oleate [lipid particle] + diglyceride (1-18:1, 2-18:1) [lipid particle]
   Genes: TGL3 [Q6CX94_KLULA]

744. PC phospholipase A2 (1-16:0, 2-16:1), lipid particle (No1)
   H2O [lipid particle] + phosphatidylcholine (1-16:0, 2-16:1) [lipid particle] + 4.3862e-09 prot_Q6CXK3 [cytoplasm] -> H+ [lipid particle] + palmitoleate [lipid particle] + 1-acylglycerophosphocholine (16:0) [lipid particle]
   Genes: TGL4 [Q6CXK3_KLULA]

745. PC phospholipase A2 (1-16:1, 2-16:1), lipid particle (No1)
   H2O [lipid particle] + phosphatidylcholine (1-16:1, 2-16:1) [lipid particle] + 4.3862e-09 prot_Q6CXK3 [cytoplasm] -> H+ [lipid particle] + palmitoleate [lipid particle] + 1-acylglycerophosphocholine (16:1) [lipid particle]
   Genes: TGL4 [Q6CXK3_KLULA]

746. PC phospholipase A2 (1-18:0, 2-16:1), lipid particle (No1)
   H2O [lipid particle] + phosphatidylcholine (1-18:0, 2-16:1) [lipid particle] + 4.3862e-09 prot_Q6CXK3 [cytoplasm] -> H+ [lipid particle] + palmitoleate [lipid particle] + 1-acylglycerophosphocholine (18:0) [lipid particle]
   Genes: TGL4 [Q6CXK3_KLULA]

747. PC phospholipase A2 (1-18:1, 2-16:1), lipid particle (No1)
   H2O [lipid particle] + phosphatidylcholine (1-18:1, 2-16:1) [lipid particle] + 4.3862e-09 prot_Q6CXK3 [cytoplasm] -> H+ [lipid particle] + palmitoleate [lipid particle] + 1-acylglycerophosphocholine (18:1) [lipid particle]
   Genes: TGL4 [Q6CXK3_KLULA]

748. PC phospholipase A2 (1-16:0, 2-18:1), lipid particle (No1)
   H2O [lipid particle] + phosphatidylcholine (1-16:0, 2-18:1) [lipid particle] + 4.3862e-09 prot_Q6CXK3 [cytoplasm] -> H+ [lipid particle] + oleate [lipid particle] + 1-acylglycerophosphocholine (16:0) [lipid particle]
   Genes: TGL4 [Q6CXK3_KLULA]

749. PC phospholipase A2 (1-16:1, 2-18:1), lipid particle (No1)
   H2O [lipid particle] + phosphatidylcholine (1-16:1, 2-18:1) [lipid particle] + 4.3862e-09 prot_Q6CXK3 [cytoplasm] -> H+ [lipid particle] + oleate [lipid particle] + 1-acylglycerophosphocholine (16:1) [lipid particle]
   Genes: TGL4 [Q6CXK3_KLULA]

750. PC phospholipase A2 (1-18:0, 2-18:1), lipid particle (No1)
   H2O [lipid particle] + phosphatidylcholine (1-18:0, 2-18:1) [lipid particle] + 4.3862e-09 prot_Q6CXK3 [cytoplasm] -> H+ [lipid particle] + oleate [lipid particle] + 1-acylglycerophosphocholine (18:0) [lipid particle]
   Genes: TGL4 [Q6CXK3_KLULA]

751. PC phospholipase A2 (1-18:1, 2-18:1), lipid particle (No1)
   H2O [lipid particle] + phosphatidylcholine (1-18:1, 2-18:1) [lipid particle] + 4.3862e-09 prot_Q6CXK3 [cytoplasm] -> H+ [lipid particle] + oleate [lipid particle] + 1-acylglycerophosphocholine (18:1) [lipid particle]
   Genes: TGL4 [Q6CXK3_KLULA]

752. PE phospholipase A2 (1-16:0, 2-16:1), lipid particle (No1)
   H2O [lipid particle] + phosphatidylethanolamine (1-16:0, 2-16:1) [lipid particle] + 4.3862e-09 prot_Q6CXK3 [cytoplasm] -> H+ [lipid particle] + palmitoleate [lipid particle] + 1-acylglycerophosphoethanolamine (16:0) [lipid particle]
   Genes: TGL4 [Q6CXK3_KLULA]